Citrate cycle (TCA cycle) - Paenibacillus spongiae
KEGG pathway pspn00020
Organism: Paenibacillus spongiae (Prokaryotes > Bacteria > Bacilli > Paenibacillus)
The steps and any description are KEGG's general ones. This genome's genes are matched to them by orthology.
Class: Metabolism > Carbohydrate metabolism

[Citrate cycle (TCA cycle, Krebs cycle) (module M00009, complete in this genome)]
1. Acetyl-CoA + Oxaloacetate <=> Citrate. Citrate + CoA <=> Acetyl-CoA + H2O + Oxaloacetate (R00351, EC 2.3.3.5). Catalysed by 2-methylcitrate synthase: citZ (L1F29_08815), prpC (L1F29_12900).
2. Citrate <=> Isocitrate. Citrate <=> cis-Aconitate + H2O (R01325, EC 4.2.1.3). Catalysed by aconitate hydratase A / 2-methylisocitrate dehydratase: acnA (L1F29_03195). Then: Isocitrate <=> cis-Aconitate + H2O (R01900, EC 4.2.1.3). Catalysed by aconitate hydratase A / 2-methylisocitrate dehydratase: acnA. Alternatively: Citrate <=> Isocitrate (R01324, EC 4.2.1.3). Catalysed by aconitate hydratase A / 2-methylisocitrate dehydratase: acnA.
3. Isocitrate => 2-Oxoglutarate. Isocitrate + NADP+ <=> Oxalosuccinate + NADPH + H+ (R01899, EC 1.1.1.42). Catalysed by isocitrate dehydrogenase: icd (L1F29_08820). Then: Oxalosuccinate <=> 2-Oxoglutarate + CO2 (R00268, EC 1.1.1.42). Catalysed by isocitrate dehydrogenase: icd. Alternatively: Isocitrate + NADP+ <=> 2-Oxoglutarate + CO2 + NADPH + H+ (R00267, EC 1.1.1.42). Catalysed by isocitrate dehydrogenase: icd.
4. 2-Oxoglutarate + Enzyme N6-(lipoyl)lysine => [Dihydrolipoyllysine-residue succinyltransferase] S-succinyldihydrolipoyllysine. 2-Oxoglutarate + Thiamin diphosphate <=> 3-Carboxy-1-hydroxypropyl-ThPP + CO2 (R00621, EC 1.2.4.2). Catalysed by 2-oxoglutarate dehydrogenase E1 component: L1F29_13165. Then: 3-Carboxy-1-hydroxypropyl-ThPP + Enzyme N6-(lipoyl)lysine <=> [Dihydrolipoyllysine-residue succinyltransferase] S-succinyldihydrolipoyllysine + Thiamin diphosphate (R03316, EC 1.2.4.2). Catalysed by 2-oxoglutarate dehydrogenase E1 component: L1F29_13165. Alternatively: 2-Oxoglutarate + Enzyme N6-(lipoyl)lysine <=> [Dihydrolipoyllysine-residue succinyltransferase] S-succinyldihydrolipoyllysine + CO2 (R01700, EC 1.2.4.2). Catalysed by 2-oxoglutarate dehydrogenase E1 component: L1F29_13165.
5. [Dihydrolipoyllysine-residue succinyltransferase] S-succinyldihydrolipoyllysine <=> Succinyl-CoA + Enzyme N6-(dihydrolipoyl)lysine. Succinyl-CoA + Enzyme N6-(dihydrolipoyl)lysine <=> CoA + [Dihydrolipoyllysine-residue succinyltransferase] S-succinyldihydrolipoyllysine (R02570, EC 2.3.1.61). Catalysed by 2-oxoglutarate dehydrogenase E2 component (dihydrolipoamide succinyltransferase): odhB (L1F29_13170).
6. Enzyme N6-(dihydrolipoyl)lysine <=> Enzyme N6-(lipoyl)lysine. Enzyme N6-(dihydrolipoyl)lysine + NAD+ <=> Enzyme N6-(lipoyl)lysine + NADH + H+ (R07618, EC 1.8.1.4). Catalysed by dihydrolipoyl dehydrogenase: lpdA (L1F29_11050), lpdA (L1F29_19515).
- Alternative to steps 4-5: 2-Oxoglutarate <=> Succinyl-CoA. 2 Reduced ferredoxin + Succinyl-CoA + CO2 + 2 H+ <=> 2 Oxidized ferredoxin + 2-Oxoglutarate + CoA (R01197, EC 1.2.7.11, 1.2.7.3). Catalysed by 2-oxoglutarate/2-oxoacid ferredoxin oxidoreductase subunit alpha: L1F29_12420; 2-oxoglutarate/2-oxoacid ferredoxin oxidoreductase subunit beta: L1F29_12425.
7. Succinyl-CoA <=> Succinate. ATP + Succinate + CoA <=> ADP + Orthophosphate + Succinyl-CoA (R00405, EC 6.2.1.5). Catalysed by succinyl-CoA synthetase alpha subunit: sucD (L1F29_11950); succinyl-CoA synthetase beta subunit: sucC (L1F29_11945).
8. Succinate <=> Fumarate. Quinone + Succinate <=> Hydroquinone + Fumarate (R02164, EC 1.3.5.1). Catalysed by succinate dehydrogenase flavoprotein subunit: sdhA (L1F29_08095); succinate dehydrogenase iron-sulfur subunit: sdhB (L1F29_08100); succinate dehydrogenase cytochrome b subunit: L1F29_08090.
9. Fumarate <=> (S)-Malate. (S)-Malate <=> Fumarate + H2O (R01082, EC 4.2.1.2). Catalysed by fumarate hydratase, class I: L1F29_24485; fumarate hydratase, class II: fumC (L1F29_25370).
10. (S)-Malate => Oxaloacetate. (S)-Malate + NAD+ <=> Oxaloacetate + NADH + H+ (R00342, EC 1.1.1.37). Catalysed by malate dehydrogenase: mdh (L1F29_08825). Alternatively: (S)-Malate + Quinone <=> Oxaloacetate + Hydroquinone (R00361, EC 1.1.5.4). Catalysed by malate dehydrogenase (quinone): L1F29_33625.

[Pyruvate oxidation, pyruvate => acetyl-CoA (module M00307, complete in this genome)]
1. Pyruvate + Thiamin diphosphate => 2-(alpha-Hydroxyethyl)thiamine diphosphate. Pyruvate + Thiamin diphosphate <=> 2-(alpha-Hydroxyethyl)thiamine diphosphate + CO2 (R00014, EC 1.2.4.1). Catalysed by pyruvate dehydrogenase E1 component subunit alpha: pdhA (L1F29_19530); pyruvate dehydrogenase E1 component subunit beta: L1F29_19525.
2. 2-(alpha-Hydroxyethyl)thiamine diphosphate + Enzyme N6-(lipoyl)lysine <=> [Dihydrolipoyllysine-residue acetyltransferase] S-acetyldihydrolipoyllysine + Thiamin diphosphate (R03270, EC 1.2.4.1). Catalysed by pyruvate dehydrogenase E1 component subunit alpha: pdhA; pyruvate dehydrogenase E1 component subunit beta: L1F29_19525.
3. [Dihydrolipoyllysine-residue acetyltransferase] S-acetyldihydrolipoyllysine <=> Acetyl-CoA + Enzyme N6-(dihydrolipoyl)lysine. Acetyl-CoA + Enzyme N6-(dihydrolipoyl)lysine <=> CoA + [Dihydrolipoyllysine-residue acetyltransferase] S-acetyldihydrolipoyllysine (R02569, EC 2.3.1.12). Catalysed by pyruvate dehydrogenase E2 component (dihydrolipoyllysine-residue acetyltransferase): L1F29_14525, L1F29_19520.
- Alternative to steps 1-3: Pyruvate => Acetyl-CoA. Pyruvate + CoA + NAD+ <=> Acetyl-CoA + CO2 + NADH + H+ (R00209, EC 1.2.1.104). Catalysed by pyruvate dehydrogenase E1 component subunit alpha: pdhA; pyruvate dehydrogenase E1 component subunit beta: L1F29_19525; dihydrolipoyl dehydrogenase: lpdA; pyruvate dehydrogenase E2 component (dihydrolipoyllysine-residue acetyltransferase): L1F29_14525, L1F29_19520. Alternatively: 2 Reduced ferredoxin + Acetyl-CoA + CO2 + 2 H+ <=> 2 Oxidized ferredoxin + Pyruvate + CoA (R01196, EC 1.2.7.1, 1.2.7.11). Catalysed by pyruvate ferredoxin oxidoreductase alpha subunit: L1F29_19415; pyruvate ferredoxin oxidoreductase gamma subunit: L1F29_19420; 2-oxoglutarate/2-oxoacid ferredoxin oxidoreductase subunit alpha: L1F29_12420; 2-oxoglutarate/2-oxoacid ferredoxin oxidoreductase subunit beta: L1F29_12425.
4. Enzyme N6-(dihydrolipoyl)lysine <=> Enzyme N6-(lipoyl)lysine. Reaction R07618 (lpdA), as in step 6 of module M00009.

[Modules complete in this genome]
- Citrate cycle, first carbon oxidation, oxaloacetate => 2-oxoglutarate (M00010)
- Citrate cycle, second carbon oxidation, 2-oxoglutarate => oxaloacetate (M00011)
- Citrate cycle (TCA cycle, Krebs cycle) (M00009)
- Pyruvate oxidation, pyruvate => acetyl-CoA (M00307)
- Methylcitrate cycle (M00982)
